One subsystem of AGORA2 Pediococcus acidilactici ERR2221316, a genome-scale metabolic model of Pediococcus acidilactici ERR2221316, version 2.01: 7 reactions and 8 genes.
Reactions are grouped by the subsystem they have in other AGORA2 strains.

1. Alanine dehydrogenase (EC 1.4.1.1)
   L-alanine + H2O + NAD+ ⇌ H+ + NADH + Ammonium + Pyruvate  (cytoplasm)
   Genes: ERR2221316.contigs.RAST.CDS.1481 or ERR2221316.contigs.RAST.CDS.787

2. Alanine Racemase, EC 5.1.1.1
   L-alanine ⇌ D-alanine  (cytoplasm)
   Genes: ERR2221316.contigs.RAST.CDS.1025

3. D-alanine--D-alanine ligase (EC 6.3.2.4)
   2 D-alanine + ATP → ADP + D-Alanyl-D-alanine + H+ + phosphate  (cytoplasm)

4. Asparagine Synthase (Glutamine-Hydrolysing), EC 6.3.5.4
   L-aspartate + ATP + L-glutamine + H2O → AMP + L-asparagine + L-glutamate + H+ + Diphosphate  (cytoplasm)
   Genes: ERR2221316.contigs.RAST.CDS.538

5. L-Asparagine Amidohydrolase / Cyanoamino Acid Metabolism / Nitrogen Metabolism Ec:3.5.1.1 Ec:3.5.1.38
   L-asparagine + H2O → L-aspartate + Ammonium  (cytoplasm)
   Genes: ERR2221316.contigs.RAST.CDS.241

6. asparagine synthetase, EC 6.3.1.1
   L-aspartate + ATP + Ammonium → AMP + L-asparagine + H+ + Diphosphate  (cytoplasm)
   Genes: ERR2221316.contigs.RAST.CDS.243

7. Aspartate Transaminase, EC 2.6.1.1
   2-Oxoglutarate + L-aspartate ⇌ L-glutamate + Oxaloacetate  (cytoplasm)
   Genes: ERR2221316.contigs.RAST.CDS.1185 or ERR2221316.contigs.RAST.CDS.1925

Genes: ERR2221316.contigs.RAST.CDS.1481, ERR2221316.contigs.RAST.CDS.787, ERR2221316.contigs.RAST.CDS.1025, ERR2221316.contigs.RAST.CDS.538, ERR2221316.contigs.RAST.CDS.243, ERR2221316.contigs.RAST.CDS.1185, ERR2221316.contigs.RAST.CDS.1925, ERR2221316.contigs.RAST.CDS.241

Subsystem: Alanine and aspartate metabolism